# Protein biosynthesis > mRNA quality control > NGD No-Go Decay > Ribosome-associated Quality Control (RQC) complex > component RQC1

Organism: Solanum lycopersicum
Source: MapMan bin assignment (PLAZA 5.0)

Genes assigned to this bin (1):
- Solyc08g016090.4

Identifier: 17.3.3.2.2
Parent bin: Protein biosynthesis > mRNA quality control > NGD No-Go Decay > Ribosome-associated Quality Control (RQC) complex
